A KEGG organism pathway
Organism: Syntrophus aciditrophicus (Prokaryotes > Bacteria > Thermodesulfobacteriota > Syntrophus)
Genes are placed on KEGG's reference pathway by orthology. The organism may not use every step.

[Reactions]
* L-Tyrosine <=> 3-(4-Hydroxyphenyl)pyruvate. L-Tyrosine + 2-Oxoglutarate <=> 3-(4-Hydroxyphenyl)pyruvate + L-Glutamate (R00734, EC 2.6.1.1, 2.6.1.9). Catalysed by aspartate aminotransferase: SYN_00908; histidinol-phosphate aminotransferase: SYN_01164, SYN_01517; aspartate aminotransferase: SYN_02937.
* Prephenate => 3-(4-Hydroxyphenyl)pyruvate. Prephenate + NAD+ <=> 3-(4-Hydroxyphenyl)pyruvate + CO2 + NADH + H+ (R01728, EC 1.3.1.12). Catalysed by prephenate dehydrogenase: SYN_01933.

[Compounds on the reference map, across all species]
L-Tyrosine; L-Proline; Prephenate; 3-(4-Hydroxyphenyl)pyruvate; Coumermycin A1; Novobiocin; Clorobiocin; 3-Dimethylallyl-4-hydroxyphenylpyruvate; 3-Dimethylallyl-4-hydroxymandelic acid; 3-Dimethylallyl-4-hydroxybenzoate; 3-Dimethylallyl-4-hydroxybenzaldehyde; 3-Dimethylallyl-beta-hydroxy-L-tyrosyl-[pcp]; L-Tyrosyl-[pcp]; beta-Hydroxy-L-tyrosyl-[pcp]; beta-Keto-L-tyrosyl-[pcp]; 2-Hydroxy-beta-keto-L-tyrosyl-[pcp]; 3-Amino-4,7-dihydroxycoumarin; 3-Amino-4,7-dihydroxy-8-chlorocoumarin; L-Prolyl-[pcp]; Chlorobiocic acid; Novclobiocin 105; Novclobiocin 104; Novobiocic acid; Demethyldecarbamoylnovobiocin; Decarbamoylnovobiocin; 3-Methylpyrrole-2,4-dicarboxylic acid; Coumermic acid; Coumermycin D; dTDP-5-dimethyl-L-lyxose; Pyrrole-2-carbonyl-[pcp]; 8-Demethylnovobiocic acid; 5-[[(4,7-Dihydroxy-2-oxo-2H-1-benzopyran-3-yl)amino]carbonyl]-4-methyl-1H-pyrrole-3-carboxylate

This pathway is Novobiocin biosynthesis - Syntrophus aciditrophicus.
KEGG pathway sat00401
Class: Metabolism > Biosynthesis of other secondary metabolites

[Related pathways]
* Arginine and proline metabolism; Phenylalanine, tyrosine and tryptophan biosynthesis; Polyketide sugar unit biosynthesis
